Organism: Methanocella conradii HZ254. Proteins placed by automatic annotation (unreviewed entries).

Sub-pathway: D-ribose 5-phosphate from D-ribulose 5-phosphate (non-oxidative stage)
Step 1 of 1: ribose-5-phosphate isomerase (EC 5.3.1.6). Genes: rpi (Mtc_0815, H8IAA2)
  aldehydo-D-ribose 5-phosphate = D-ribulose 5-phosphate [RHEA:14657]

Pathway: pentose phosphate pathway (carbohydrate degradation) in Methanocella conradii HZ254.
